Bladder cancer - Bubalus bubalis (water buffalo)
KEGG pathway bbub05219
Organism: Bubalus bubalis (water buffalo) (Eukaryotes > Animals > Mammals > Artiodactyla)
Derived from the reference map by orthology, which does not show that the pathway is active here.
Class: Human Diseases > Cancer: specific types

[Interactions and regulation (reference wiring, genes placed by orthology)]
  112587129 [HRAS] activates BRAF/RAF1/ARAF.
  BRAF/RAF1/ARAF activates MAP2K1/MAP2K2 by phosphorylation.
  MAP2K1/MAP2K2 activates MAPK1/MAPK3 by phosphorylation.
  MAPK1/MAPK3 activates RPS6KA5 by phosphorylation.
  FGFR3 acts indirectly on KRAS/NRAS/112587129 [HRAS].
  KRAS/NRAS/112587129 [HRAS] activates BRAF/RAF1/ARAF.
  RASSF1 has lost its interaction with KRAS/NRAS/112587129 [HRAS].
  DAPK3/DAPK2/DAPK1 has lost its interaction with MAPK1/MAPK3.
  102406311 [CDKN2A] has lost its interaction with MDM2.
  MDM2 inhibits TP53.
  CDKN1A has lost its interaction with the complex of CDK4 + CCND1.
  The complex of CDK4 + CCND1 phosphorylates RB1.
  102406311 [CDKN2A] has lost its interaction with the complex of CDK4 + CCND1.
  E2F1/E2F2/E2F3 dissociates from RB1.
  EGF activates ERBB2 and EGFR.

[Genes]
  MMP2 (102401701): 72 kDa type IV collagenase [K01398; EC 3.4.24.24]
  MMP9 (102414528): matrix metalloproteinase-9 [K01403; EC 3.4.24.35]
  CDK4 (102412787): cyclin-dependent kinase 4 [K02089; EC 2.7.11.22]
  112587129: GTPase HRas-like [K02833]
  EGF (102416325): LOW QUALITY PROTEIN: pro-epidermal growth factor [K04357]
  EGFR (102398103): epidermal growth factor receptor [K04361; EC 2.7.10.1]
  BRAF (102401079): serine/threonine-protein kinase B-raf isoform X2 [K04365; EC 2.7.11.1]
  RAF1 (102412922): RAF proto-oncogene serine/threonine-protein kinase isoform X1 [K04366; EC 2.7.11.1]
  MAP2K1 (102396842): dual specificity mitogen-activated protein kinase kinase 1 isoform X1 [K04368; EC 2.7.12.2]
  MAP2K2 (102401744): dual specificity mitogen-activated protein kinase kinase 2 isoform X1 [K04369; EC 2.7.12.2]
  MAPK1 (102396206): mitogen-activated protein kinase 1 isoform X1 [K04371; EC 2.7.11.24]
  MAPK3 (102403296): mitogen-activated protein kinase 3 [K04371; EC 2.7.11.24]
  MYC (102402664): myc proto-oncogene protein isoform X1 [K04377]
  RPS6KA5 (102399856): ribosomal protein S6 kinase alpha-5 isoform X1 [K04445; EC 2.7.11.1]
  TP53 (102402069): cellular tumor antigen p53 isoform X1 [K04451]
  CCND1 (102411133): G1/S-specific cyclin-D1 [K04503]
  ERBB2 (102398312): receptor tyrosine-protein kinase ErbB-2 [K05083; EC 2.7.10.1]
  FGFR3 (102395462): fibroblast growth factor receptor 3 isoform X1 [K05094; EC 2.7.10.1]
  VEGFA (102396324): vascular endothelial growth factor A [K05448]
  CDH1 (102400153): cadherin-1 [K05689]
  SRC (102410133): proto-oncogene tyrosine-protein kinase Src isoform X2 [K05704; EC 2.7.10.2]
  RB1 (102400134): retinoblastoma-associated protein [K06618]
  E2F3 (102394305): transcription factor E2F3 isoform X1 [K06620]
  102406311: cyclin-dependent kinase inhibitor 2A [K06621]
  CDKN1A (102403077): cyclin-dependent kinase inhibitor 1 [K06625]
  MDM2 (102401535): E3 ubiquitin-protein ligase Mdm2 isoform X2 [K06643; EC 2.3.2.27]
  KRAS (102392995): GTPase KRas isoform X2 [K07827]
  NRAS (102399487): GTPase NRas isoform X2 [K07828]
  HBEGF (102411668): proheparin-binding EGF-like growth factor [K08523]
  DAPK3 (102403046): death-associated protein kinase 3 isoform X2 [K08803; EC 2.7.11.1]
  DAPK2 (102410104): death-associated protein kinase 2 isoform X3 [K08803; EC 2.7.11.1]
  DAPK1 (102415203): death-associated protein kinase 1 isoform X1 [K08803; EC 2.7.11.1]
  ARAF (102392863): serine/threonine-protein kinase A-Raf isoform X2 [K08845; EC 2.7.11.1]
  E2F2 (102403332): transcription factor E2F2 [K09389]
  RASSF1 (102390843): Ras association domain-containing protein 1 [K09850]
  CXCL8 (102412933): interleukin-8 precursor [K10030]
  THBS1 (102401160): thrombospondin-1 isoform X2 [K16857]
  E2F1 (123464883): transcription factor E2F1 [K17454]
  UPK3A (102404342): uroplakin-3a [K19520]
